# Selenocompound metabolism - Sporomusa silvacetica
KEGG pathway ssid00450
Organism: Sporomusa silvacetica (Prokaryotes > Bacteria > other Bacillota > Sporomusa)
Derived from the reference map by orthology, which does not show that the pathway is active here.
Only part of this genome's gene assignments is listed here.
Class: Metabolism > Metabolism of other amino acids

Reactions:
  Hydrogen selenide => Selenophosphoric acid. ATP + Hydrogen selenide + H2O <=> AMP + Selenophosphoric acid + Orthophosphate (R03595, EC 2.7.9.3). Catalysed by selenide, water dikinase: selD (SPSIL_058770).
  L-Seryl-tRNA(Sec) + Selenophosphoric acid => L-Selenocysteinyl-tRNA(Sec). L-Seryl-tRNA(Sec) + Selenophosphoric acid <=> L-Selenocysteinyl-tRNA(Sec) + Orthophosphate (R08219, EC 2.9.1.1). Catalysed by L-seryl-tRNA(Ser) seleniumtransferase: selA_2 (SPSIL_058890).
  Selenate => Adenylyl selenate. ATP + Selenate <=> Diphosphate + Adenylyl selenate (R04929, EC 2.7.7.4). Catalysed by bifunctional enzyme CysN/CysC: cysNC (SPSIL_026270); sulfate adenylyltransferase subunit 1: cysN (SPSIL_035670); sulfate adenylyltransferase subunit 2: cysD_1 (SPSIL_026260), cysD_2 (SPSIL_035680).
  L-Selenocysteine => L-Selenocystathionine. O-Phosphorylhomoserine + L-Selenocysteine <=> L-Selenocystathionine + Orthophosphate (R04944, EC 2.5.1.48). Catalysed by cystathionine gamma-synthase: metB (SPSIL_011060), mccB (SPSIL_012330).
  L-Selenocystathionine => Selenohomocysteine. L-Selenocystathionine + H2O <=> Selenohomocysteine + Ammonia + Pyruvate (R04941, EC 4.4.1.13). Catalysed by cysteine-S-conjugate beta-lyase: patB (SPSIL_012250).
  Selenohomocysteine => L-Selenomethionine. Selenohomocysteine + 5-Methyltetrahydropteroyltri-L-glutamate <=> L-Selenomethionine + Tetrahydropteroyltri-L-glutamate (R09365, EC 2.1.1.13). Catalysed by 5-methyltetrahydrofolate--homocysteine methyltransferase: acsE_1 (SPSIL_018470), acsE_3 (SPSIL_029790), metH_10 (SPSIL_036680), acsE_4 (SPSIL_036690), acsE_5 (SPSIL_039010), acsE_7 (SPSIL_045370), metH_18 (SPSIL_059010).
  L-Selenomethionine => Selenomethionyl-tRNA(Met). ATP + L-Selenomethionine + tRNA(Met) <=> AMP + Diphosphate + Selenomethionyl-tRNA(Met) (R04773, EC 6.1.1.10). Catalysed by methionyl-tRNA synthetase: metG (SPSIL_001870).
  L-Selenocysteine => L-Selenocystathionine. O-Succinyl-L-homoserine + L-Selenocysteine <=> L-Selenocystathionine + Succinate (R04946, EC 2.5.1.48). Catalysed by cystathionine gamma-synthase: metB, mccB.
  Selenate => Selenite. Selenite + H2O + Ferricytochrome c <=> Selenate + Ferrocytochrome c (R07229, EC 1.97.1.9). Catalysed by putative selenate reductase: ygfK (SPSIL_038090).
  Selenite => Hydrogen selenide. Hydrogen selenide + 3 NADP+ + 3 H2O <=> Selenite + 3 NADPH + 5 H+ (R03596, EC 1.8.1.9). Catalysed by thioredoxin reductase (NADPH): trxB_1 (SPSIL_045220), trxB_2 (SPSIL_052920).
  Methylselenic acid => Methaneselenol. 2 NADPH + 2 H+ + Methylselenic acid <=> 2 NADP+ + 2 H2O + Methaneselenol (R09372, EC 1.8.1.9). Catalysed by thioredoxin reductase (NADPH): trxB_1, trxB_2.
